A KEGG organism pathway
Organism: Kazachstania africana (Eukaryotes > Fungi > Ascomycetes > Saccharomycetes)
Genes are placed on KEGG's reference pathway by orthology. The organism may not use every step.

Interactions and regulation (reference wiring, genes placed by orthology):
Key: -> activation, -| inhibition, => induced expression, =| repressed expression, --- binding, -+- dissociation, ..> indirect effect, -/- lost interaction, ... state change.
the complex of KAFR0A07190 + KAFR0H01580 + KAFR0H01830 --- KAFR0A06470/KAFR0C01760

Genes:
KAFR0K01620 (KAFR_0K01620): hypothetical protein [K11137]
KAFR0C01310 (KAFR_0C01310): hypothetical protein [K15361]
KAFR0K01800 (KAFR_0K01800): hypothetical protein [K04482]
KAFR0B04840 (KAFR_0B04840): hypothetical protein [K08734]
KAFR0J00770 (KAFR_0J00770): hypothetical protein [K10858]
KAFR0C05190 (KAFR_0C05190): hypothetical protein [K03515; EC 2.7.7.-]
KAFR0H02330 (KAFR_0H02330): hypothetical protein [K02350; EC 2.7.7.7]
KAFR0J01780 (KAFR_0J01780): hypothetical protein [K03508; EC 2.7.7.7]
KAFR0E03330 (KAFR_0E03330): hypothetical protein [K03509; EC 2.7.7.7]
KAFR0H01580 (KAFR_0H01580): hypothetical protein [K15364]
KAFR0H01830 (KAFR_0H01830): hypothetical protein [K03165; EC 5.6.2.1]
KAFR0A07190 (KAFR_0A07190): hypothetical protein [K10901; EC 5.6.2.4]
KAFR0A06470 (KAFR_0A06470): hypothetical protein [K07466]
KAFR0C01760 (KAFR_0C01760): hypothetical protein [K10739]
KAFR0E03660 (KAFR_0E03660): hypothetical protein [K08991; EC 3.1.22.-]
KAFR0H01600 (KAFR_0H01600): hypothetical protein [K10848; EC 3.1.-.-]
KAFR0A03000 (KAFR_0A03000): hypothetical protein [K10849]
KAFR0G02190 (KAFR_0G02190): hypothetical protein [K15078; EC 3.6.1.-]
KAFR0H02210 (KAFR_0H02210): hypothetical protein [K15079]

This pathway is Fanconi anemia pathway - Kazachstania africana.
KEGG pathway kaf03460
Class: Genetic Information Processing > Replication and repair
